1,6-Anhydro-N-acetylmuramic Acid Recycling (SMP0479601)

Organism: Acinetobacter junii SH205
Category: Metabolite Pathway / Metabolic
Propagated by homology from SMP0002076

Reactions among these elements:
1. 1,6-anhydro-N-acetyl-β-muramate + Adenosine triphosphate + Water => N-Acetylmuramate 6-phosphate + Adenosine diphosphate + Hydrogen Ion; catalysed by Anhydro-N-acetylmuramic acid kinase
2. D-glucosamine 6-phosphate <=> Glucosamine-1P; catalysed by phosphoglucosamine mutase

Compounds and other labels in the diagram:
1,6-anhydro-N-acetyl-β-muramate; Acetic acid; Acetyl-CoA; D-glucosamine 6-phosphate; D-Lactic acid; diphosphate; GlcNAc-1,6-anhMurNAc-L-Ala-?-D-Glu-DAP-D-Ala; Glucosamine-1P; L-Ala-γ-D-Glu-DAP-D-Ala; Lipopolysaccharide; N-Acetyl-D-glucosamine; N-Acetyl-D-Glucosamine 6-Phosphate; N-Acetyl-glucosamine 1-phosphate; N-acetyl-β-D-glucosamine(anhydrous)-N-acetylmuramate; N-Acetylmuramate 6-phosphate; Protein; Uridine diphosphate-N-acetylglucosamine; Uridine triphosphate

Description:
Most bacteria, including Escherichia coli, are composed of murein which protects and stabilizes the cell wall. Over half of the murein is broken down by Escherichia coli and recycled for the next generation. The main muropeptide is GlcNAc-anhydro-N-acetylmuramic acid (anhMurNAc)-l-Ala-γ-d-Glu-meso-Dap-d-Ala which enters the cytoplasm by AmpG protein. The peptide is then released from the muropeptide. 1,6-Anhydro-N-acetylmuramic acid (anhMurNAc) is recycled by its conversion to N-acetylglucosamine-phosphate (GlcNAc-P). The sugar is phosphorylated by anhydro-N-acetylmuramic acid kinase (AnmK) to produce MurNAc-P. Etherase cleaves MurNAc-P to produce N-acetyl-D-glucosamine 6-phosphate. The product can undergo further degradation or be recycled into peptidoglycan monomers. The pathway's final product is a peptidoglycan biosynthesis precursor, UDP-N-acetyl-α-D-muramate. The enzyme muropeptide ligase (mpl), attaches the recovered Ala-Glu-DAP tripeptide to the precursor UDP-N-acetyl-α-D-muramate to return to the peptide to the peptidoglycan biosynthetic pathway to synthesize the cell wall.